Target: Hoxb3
Organism: Mus musculus (translated from human by orthology)
Evidence: text mining, prediction, high-throughput screens or automatic expansion of pathway diagrams; not curated as such by hand
Identifier: P09026
Protein name: Homeobox protein Hox-B3

Text-mined or predicted regulation:
1. Mafb (Transcription factor MafB) induces transcription of Hoxb3 [GEREDB; PMID 11566863, 9144291]
2. Arid4b (AT-rich interactive domain-containing protein 4B) represses transcription of Hoxb3 [GEREDB; PMID 18728284]
3. Egr2 (E3 SUMO-protein ligase EGR2) induces transcription of Hoxb3 [GEREDB; PMID 11923201]
4. Foxa2 (Hepatocyte nuclear factor 3-beta) induces transcription of Hoxb3 [GEREDB; PMID 16003909]
5. Hoxb2 (Homeobox protein Hox-B2) induces transcription of Hoxb3 [ExTRI; PMID 1582411]
6. Transcription factors without a cited paper, each regulates transcription of Hoxb3: Ctcf, Egr1, Spi1, Stat1 [PAZAR, DoRothEA confidence D]; E2f6, E2f7, Ikzf1, Irf1, Klf3, Maz, Meis2, Nr1h2, Pcgf2, Smad5, Usf1, Usf2, Zeb2, Znf740 [ReMap, DoRothEA confidence D]; Irf2 [HOCOMOCO, JASPAR, ReMap, DoRothEA confidence C]; Pbx2 [ARACNe-GTEx, ReMap, DoRothEA confidence C]; Prdm14, Tal1 [HOCOMOCO, PAZAR, DoRothEA confidence C]; Suz12, Tcf12 [ENCODE-proximal]